MapMan bin: Protein biosynthesis > ribosome biogenesis > large ribosomal subunit (LSU) > LSU proteome > component RPL28
Species: Lupinus albus
Database: MapMan bin assignment (PLAZA 5.0)
Identifier: 17.1.2.1.29
Parent bin: Protein biosynthesis > ribosome biogenesis > large ribosomal subunit (LSU) > LSU proteome

Genes assigned to this bin (3):
- Lalb_Chr04g0263131
- Lalb_Chr22g0351681
- Lalb_Chr25g0280551
